One subsystem of EMBL GEMs Vibrio pacinii DSM 19139, a genome-scale metabolic model of Vibrio pacinii DSM 19139: 3 reactions and 2 genes.
The model file names no subsystems; reactions are grouped by the subsystem or pathway that their identifiers have in BiGG, VMH, KEGG or MetaCyc, so a group may be only a fragment of its pathway.

- Acetyl-CoA + 23 H+ + 8 Malonyl-CoA + 16 NADPH -> 8 CO2 + 9 CoA + 7 H2O + 16 NADP+ + Octadecanoate (n-C18:0) in the cytosol. B-ketoacyl synthetase (octadecanoate) (EC 2.3.1.41), encoded by WP_038173298.1 and WP_038176434.1.
- Acetyl-CoA + 22 H+ + 8 Malonyl-CoA + 15 NADPH -> 8 CO2 + 9 CoA + 7 H2O + 15 NADP+ + Octadecenoate (n-C18:1) in the cytosol. B-ketoacyl synthetase (n-C18:1), encoded by WP_038173298.1 and WP_038176434.1.
- Acetyl-CoA + 19 H+ + 7 Malonyl-CoA + 13 NADPH -> 7 CO2 + 8 CoA + 6 H2O + Hexadecenoate (n-C16:1) + 13 NADP+ in the cytosol. B-ketoacyl synthetase (n-C16:1), encoded by WP_038173298.1 and WP_038176434.1.

Genes: WP_038173298.1, WP_038176434.1

Subsystem: Fatty acid synthesis